# Khnyn
Organism: Rattus norvegicus (translated from human by orthology)
Identifier: D3Z8M3

Regulation collected from pathway and interaction resources:
1. A6HC66 regulates transcription of Khnyn [HTRIdb; PMID 19828020]
2. Binding partners, no direction known: Nedd8 [HINT, IntAct; PMID 30659753, 30857167]